One subsystem of EMBL GEMs Flavobacterium noncentrifugens CGMCC 1 10076, a genome-scale metabolic model of Flavobacterium noncentrifugens CGMCC 1 10076: 11 reactions and 7 genes.
The model file names no subsystems; reactions are grouped by the subsystem or pathway that their identifiers have in BiGG, VMH, KEGG or MetaCyc, so a group may be only a fragment of its pathway.

1. Alkaline phosphatase  Dihydroneopterin, EC 3.1.3.1
   2-Amino-4-hydroxy-6-(erythro-1,2,3-trihydroxypropyl)dihydropteridine triphosphate + 3 H2O -> Dihydroneopterin + 2 H+ + 3 Phosphate  (cytosol)
   Genes: WP_091395809.1

2. Formate-tetrahydrofolate ligase, EC 6.3.4.3
   ATP + Formate + 5,6,7,8-Tetrahydrofolate -> 10-Formyltetrahydrofolate + ADP + Phosphate  (cytosol)
   Genes: WP_091392955.1

3. Methenyltetrahydrofolate cyclohydrolase, EC 3.5.4.9
   H2O + 5,10-Methenyltetrahydrofolate <-> 10-Formyltetrahydrofolate + H+  (cytosol)
   Genes: WP_091392955.1

4. Glycolaldehyde dehydrogenase, EC 1.2.1.21
   Glycolaldehyde + H2O + NAD+ -> Glycolate + 2 H+ + NADH  (cytosol)
   Genes: WP_091397855.1

5. Methylenetetrahydrofolate dehydrogenase (NADP), EC 1.5.1.5
   5,10-Methylenetetrahydrofolate + NADP+ <-> 5,10-Methenyltetrahydrofolate + NADPH  (cytosol)
   Genes: WP_091392955.1

6. Tetrahydrofolate aminomethyltransferase, EC 2.1.2.10
   H2O + 5,10-Methenyltetrahydrofolate -> 5-Formyltetrahydrofolate + H+  (cytosol)
   Genes: WP_091393997.1

7. Aminomethyltransferase, EC 2.1.2.10
   5-Formyltetrahydrofolate + H+ -> H2O + 5,10-Methenyltetrahydrofolate  (cytosol)
   Genes: WP_091391803.1

8. 5 formethyltetrahydrofolate cyclo ligase, EC 6.3.3.2
   5-Formyltetrahydrofolate + ATP -> ADP + 5,10-Methenyltetrahydrofolate + Phosphate  (cytosol)
   Genes: WP_091391803.1

9. 5 10 methylenetetrahydrofolatereductase  NADPH, EC 1.5.1.20
   2 H+ + 5,10-Methylenetetrahydrofolate + NADPH -> 5-Methyltetrahydrofolate + NADP+  (cytosol)
   Genes: WP_091397620.1

10. Dihydrofolate reductase
   7,8-Dihydrofolate + NADP+ <-> NADPH + Folate  (cytosol)
   Genes: WP_091397565.1

11. Folate reductase, EC 1.5.1.3
   NADPH + Folate -> 7,8-Dihydrofolate + NADP+  (cytosol)
   Genes: WP_091397565.1

Subsystem: Folate Metabolism